Sphingolipid metabolism in Takifugu flavidus

Class: Lipid metabolism. Proteins placed by automatic annotation (unreviewed entries).

Member: sphingomyelin phosphodiesterase (EC 3.1.4.12). Genes: D4764_10G0003360 (A0A5C6PK44)
  a sphingomyelin + H2O = phosphocholine + an N-acylsphing-4-enine + H(+) [RHEA:19253]
  N-(hexadecanoyl)-sphing-4-enine-1-phosphocholine + H2O = N-hexadecanoylsphing-4-enine + phosphocholine + H(+) [RHEA:45644]
Member: ceramidase (EC 3.5.1.23). Genes: D4764_07G0008900 (A0A5C6MVP4), D4764_06G0011690 (A0A5C6MXU3), D4764_14G0000410 (A0A5C6P756)
  an N-acylsphing-4-enine + H2O = sphing-4-enine + a fatty acid [RHEA:20856]
  N-(9Z-octadecenoyl)-sphing-4-enine + H2O = sphing-4-enine + (9Z)-octadecenoate [RHEA:41299]
  an N-acylsphinganine + H2O = sphinganine + a fatty acid [RHEA:33551]
Member. Genes: D4764_08G0008060 (A0A5C6MPX4), D4764_07G0006690 (A0A5C6MWN7), D4764_04G0009190 (A0A5C6N437), D4764_21G0005500 (A0A5C6NHY8), D4764_15G0001030 (A0A5C6P1C9), D4764_13G0010320 (A0A5C6PDS2), D4764_01G0005900 (A0A5C6PMZ3)
  sphinganine + octadecanoyl-CoA = N-(octadecanoyl)-sphinganine + CoA + H(+) [RHEA:36547]
Member. Genes: D4764_20G0005770 (A0A5C6NI07)
  UDP-alpha-D-xylose + an N-acylsphing-4-enine = a beta-D-xylosyl-(1<->1')-N-acylsphing-4-enine + UDP + H(+) [RHEA:70243]
  N-(9Z-octadecenoyl)-sphing-4-enine + UDP-alpha-D-xylose = beta-D-xylosyl-(1<->1')-N-(9Z-octadecenoyl)-sphing-4-enine + UDP + H(+) [RHEA:70247]
Other members. Genes: D4764_16G0009060 (A0A5C6P0G5), D4764_12G0005320 (A0A5C6PBI8)
